Alanine, aspartate and glutamate metabolism in Vulpes vulpes
Subsystem of 9627 (GEMsforTrophicLevels), a genome-scale metabolic model of Vulpes vulpes. It holds 38 reactions and 39 genes.

1. HMR_3822, EC 1.5.1.12
   1-pyrroline-5-carboxylate + 2 H2O + NAD+ → glutamate + H+ + NADH  (mitochondria)
   Genes: ALDH4A1

2. HMR_3802, EC 1.4.1.3
   AKG + 2 H+ + NADH + NH3 ⇌ glutamate + H2O + NAD+  (mitochondria)
   Genes: ENSVVUG00000018611 or ENSVVUG00000025916
   Evidence: PMID 11254391, 3377777

3. HMR_3804, EC 1.4.1.3
   AKG + 2 H+ + NADPH + NH3 ⇌ glutamate + H2O + NADP+  (mitochondria)
   Genes: ENSVVUG00000018611 or ENSVVUG00000025916
   Evidence: PMID 11254391, 3377777

4. HMR_3827, EC 2.6.1.1
   AKG + aspartate ⇌ glutamate + OAA  (mitochondria)
   Genes: GOT2
   Evidence: PMID 3207426, 7499788, 7719646

5. HMR_4109, EC 2.6.1.2
   AKG + alanine ⇌ glutamate + pyruvate  (mitochondria)
   Genes: GPT2
   Evidence: PMID 15663181, 2088925, 454616

6. HMR_4693, EC 2.6.1.19
   4-aminobutyrate + AKG ⇌ glutamate + succinate semialdehyde  (mitochondria)
   Genes: ABAT

7. HMR_4287, EC 1.2.1.16
   H2O + NADP+ + succinate semialdehyde → 2 H+ + NADPH + succinate  (mitochondria)
   Genes: ENSVVUG00000029728
   Evidence: PMID 4066712, 7814412

8. HMR_4285, EC 1.2.1.24, 1.2.1.16
   H2O + NAD+ + succinate semialdehyde → 2 H+ + NADH + succinate  (mitochondria)
   Genes: KIAA0319 or ALDH5A1
   Evidence: PMID 3190233, 656447, 7616245, 7814412

9. Formation of 4-Hydroxy-Butyrate, EC 2.3.1.9
   H+ + NADH + succinate semialdehyde → NAD+ + 4-Hydroxy-Butyrate  (mitochondria)
   Evidence: PMID 9553943, 3126356

10. HMR_4197, EC 2.6.1.15, 2.6.1.63
   glutamine + pyruvate → 2-oxoglutaramate + alanine  (mitochondria)
   Genes: AADAT or KYAT3
   Evidence: PMID 12850267, 1296212, 3003500, 4762917, 4797019, 4822504, 5059882

11. HMR_4115, EC 3.5.1.3
   2-oxoglutaramate + H2O → AKG + H+ + NH3  (mitochondria)
   Genes: NIT2
   Evidence: PMID 3003502, 319948, 4436326, 5114531, 894284

12. HMR_3865, EC 2.6.1.1, 2.6.1.7
   3-sulfinoalanine + AKG + H+ → 3-sulfinylpyruvic acid + glutamate  (mitochondria)
   Genes: GOT2

13. HMR_6780, EC 2.6.1.5, 2.6.1.57, 2.6.1.1
   AKG + tyrosine → 4-hydroxyphenylpyruvate + glutamate  (mitochondria)
   Genes: TAT or GOT2

14. HMR_3870, EC 1.8.1.7
   GSSG + H+ + NADPH → 2 GSH + NADP+  (mitochondria)
   Genes: GSR
   Evidence: PMID 10708558, 10781871, 1154381, 12821209, 237922, 3003504, 31912, 4380255, 6170346, 8981046, 9621574

15. HMR_3873, EC 6.3.4.16
   2 ATP + CO2 + H2O + NH3 → 2 ADP + carbamoyl-phosphate + 2 H+ + Pi  (mitochondria)
   Genes: CPS1
   Evidence: PMID 15897806, 175068, 2893372, 3886433, 4347313, 7248316

16. HMR_8654, EC 6.3.4.16
   2 ATP + HCO3- + NH3 → 2 ADP + carbamoyl-phosphate + H+ + Pi  (mitochondria)
   Genes: CPS1

17. HMR_3892, EC 3.5.1.2, 3.5.1.38
   glutamine + H2O → glutamate + H+ + NH3  (mitochondria)
   Genes: GLS
   Evidence: PMID 11015561, 11130979, 17267261, 6704422

18. HMR_4118, EC 1.8.1.7
   GSSG + H+ + NADPH → 2 GSH + NADP+  (cytosol)
   Genes: GSR
   Evidence: PMID 10708558, 10781871, 1154381, 12821209, 237922, 3003504, 31912, 4380255, 6170346, 8981046, 9621574

19. HMR_6972, EC 2.3.2.4
   5-oxoproline + GSH ⇌ gamma-glutamylglutathione  (cytosol)
   Genes: GGACT or GGCT
   Evidence: PMID 2570694, 6150932

20. HMR_6968, EC 2.3.1.1
   CoA + H+ + N-acetyl-L-asparagine ⇌ acetyl-CoA + asparagine  (mitochondria)
   Genes: NAGS
   Evidence: PMID 12594532, 12459178

21. HMR_8626
   acetyl-CoA + aspartate → CoA + H+ + N-acetyl-L-aspartate  (mitochondria)
   Genes: ASPNAT

22. HMR_3862, EC 3.4.19.5
   asparagine + H2O → aspartate + H+ + NH3  (mitochondria)
   Genes: ASPG or ASRGL1

23. HMR_6969, EC 3.5.1.15
   H2O + N-acetyl-L-asparagine ⇌ acetate + asparagine  (cytosol)
   Genes: ASPA
   Evidence: PMID 10837925, 8252036

24. HMR_4172, EC 3.5.1.1, 3.5.1.38
   asparagine + H2O → aspartate + H+ + NH3  (cytosol)
   Genes: ASPG or ASRGL1
   Evidence: PMID 4311065, 4894450

25. HMR_3811, EC 6.3.4.5
   aspartate + ATP + citrulline → AMP + argininosuccinate + H+ + PPi  (cytosol)
   Genes: ASS1
   Evidence: PMID 12055339, 518841, 6194510, 650761, 652976, 7776957

26. HMR_3813, EC 4.3.2.1
   arginine + fumarate ⇌ argininosuccinate  (cytosol)
   Genes: CRCP or ASL
   Evidence: PMID 11092456, 12055339

27. HMR_3829, EC 2.6.1.1
   AKG + aspartate ⇌ glutamate + OAA  (cytosol)
   Genes: GOT1L1 or GOT1
   Evidence: PMID 3207426, 7499788, 7719646

28. HMR_3890, EC 6.3.1.2
   ATP + glutamate + NH3 → ADP + glutamine + Pi  (cytosol)
   Genes: LGSN or GLUL or ENSVVUG00000025879
   Evidence: PMID 11080211, 1356223, 14583610, 16213501, 7595668, 8838581, 9053810

29. HMR_9802, EC 3.5.1.2, 3.5.1.38
   glutamine + H2O → glutamate + H+ + NH3  (cytosol)
   Genes: GLS2
   Evidence: PMID 11015561, 11130979, 17267261, 6704422

30. HMR_4690, EC 4.1.1.15
   glutamate + H+ → 4-aminobutyrate + CO2  (cytosol)
   Genes: GAD2 or GAD1

31. HMR_3903, EC 6.3.5.4
   aspartate + ATP + glutamine + H2O → AMP + asparagine + glutamate + H+ + PPi  (cytosol)
   Genes: ASNS
   Evidence: PMID 4216348

32. HMR_4196, EC 2.6.1.15, 2.6.1.63
   glutamine + pyruvate → 2-oxoglutaramate + alanine  (cytosol)
   Genes: KYAT1
   Evidence: PMID 12850267, 1296212, 3003500, 4762917, 4797019, 4822504, 5059882

33. HMR_4114, EC 3.5.1.3
   2-oxoglutaramate + H2O → AKG + H+ + NH3  (cytosol)
   Genes: NIT2
   Evidence: PMID 3003502, 319948, 4436326, 5114531, 894284

34. HMR_7642
   D-alanine ⇌ alanine  (cytosol)
   Genes: PLPBP

35. HMR_3831, EC 4.3.1.1
   aspartate → fumarate + H+ + NH3  (cytosol)
   Genes: FH

36. HMR_6971, EC 2.3.2.4
   (S)-2-aminobutanoate + 5-oxoproline ⇌ gamma-L-glutamyl-L-alpha-aminobutyrate  (cytosol)
   Genes: GGACT or GGCT
   Evidence: PMID 2570694, 6150932

37. HMR_7641, EC 1.4.3.1
   D-aspartate + H2O + O2 → H+ + H2O2 + NH3 + OAA  (peroxisome)
   Genes: DDO

38. HMR_8628, EC 3.5.1.15
   H2O + N-acetyl-L-aspartate → acetate + aspartate  (cytosol)
   Genes: ASPA

Genes: ENSVVUG00000018611, ENSVVUG00000025916, ASS1, CRCP, ASL, ALDH4A1, GOT2, GOT1L1, GOT1, FH, ASPG, ASRGL1, GSR, CPS1, LGSN, GLUL, ENSVVUG00000025879, GLS, GLS2, ASNS, GPT2, NIT2, KYAT1, AADAT, KYAT3, ENSVVUG00000029728, GAD2, GAD1, ABAT, TAT, NAGS, ASPA, GGACT, GGCT, DDO, PLPBP, ASPNAT, KIAA0319, ALDH5A1